Organism: Anthoceros agrestis
Source: MapMan bin assignment (PLAZA 5.0)

Genes assigned to this bin (5):
AagrBONN_evm.TU.Sc2ySwM_117.2368 AagrBONN_evm.TU.Sc2ySwM_228.4041 AagrBONN_evm.TU.Sc2ySwM_117.4054 AagrBONN_evm.TU.Sc2ySwM_362.1804 AagrBONN_evm.TU.Sc2ySwM_362.442

MapMan bin: Solute transport > carrier-mediated transport > DMT superfamily > NST-TPT group > nucleotide sugar transporter (GONST1/2/3/4)
Identifier: 24.2.1.1.4
Parent bin: Solute transport > carrier-mediated transport > DMT superfamily > NST-TPT group
